Pathway: Sulfoquinovose metabolism - Paracoccus versutus
KEGG pathway pver00566
Organism: Paracoccus versutus (Prokaryotes > Bacteria > Alphaproteobacteria > Paracoccus)
Projected from a reference pathway through KEGG orthologs, so not all of it need apply to this organism.

## Reactions
  UDP-glucose => UDP-6-sulfoquinovose. UDP-glucose + Sulfite <=> UDP-6-sulfoquinovose + H2O (R05775, EC 3.13.1.1). Catalysed by UDP-sulfoquinovose synthase: E3U25_20120.
  (2R)-3-Sulfolactate <=> 3-Sulfopyruvate. (2R)-3-Sulfolactate + NAD+ <=> 3-Sulfopyruvate + NADH + H+ (R07136, EC 1.1.1.37). Catalysed by malate dehydrogenase: mdh (E3U25_22170).

## Other genes on the map
  E3U25_20820: flavin reductase [K28637; EC 1.5.1.42]
